A KEGG organism pathway
Organism: Bombyx mandarina (wild silkworm) (Eukaryotes > Animals > Insects > Lepidoptera)
Projected from a reference pathway through KEGG orthologs, so not all of it need apply to this organism.

Interactions and regulation (reference wiring, genes placed by orthology):
  The complex of Abi + HSPC300 + Hem + Sra-1 activates Arpc5 group (Arpc5, Arpc4, Arpc3A, Arpc1, Arp3, Arp2, Arpc2).
  Arpc5 group activates A1 group (A1, 114242930 [ACTB_G1], 114253301 [ACTB_G1], 114253302 [ACTB_G1]).
  wg group (wg, Wnt6, Wnt2, Wnt10, Wnt4, 114243804 [WNT4], 114243789 [WNT5], 114241682 [WNT11]) activates the complex of arr + fz2/fz/fz4.
  The complex of arr + fz2/fz/fz4 activates dsh.
  dsh inhibits the complex of sgg + Axn + LOC114240012.
  Btr175 dissociates from p120ctn and arm.
  p120ctn activates Vav.
  p120ctn inhibits Rho1.
  Vav activates Cdc42 and Mtl/RhoL/114240716 [RAC1].
  Rho1 activates rock1.
  rock1 indirectly activates IKKbeta.
  IKKbeta activates cact by phosphorylation.
  cact dissociates from Rel.
  arm indirectly activates arm.
  arm dissociates from alpha-Cat.
  arm activates the complex of pan + nej.
  alpha-Cat inhibits IKKbeta.
  sgg inhibits arm by phosphorylation.
  Axn activates the complex of sgg + LOC114240012 + CKIalpha.
  Btr175 binds arm and p120ctn.
  Btr175 activates Egfr and Cad96Ca.
  p120ctn activates RhoGAPp190.
  RhoGAPp190 inhibits Rho1.
  arm binds alpha-Cat.
  alpha-Cat binds jub, A1 group and cno group (cno, pyd, Vinc, Actn).
  alpha-Cat activates the complex of kibra + Mer.
  jub indirectly activates the complex of scalloped + yki.
  jub inhibits the complex of wts + mats.
  The complex of wts + mats inhibits the complex of scalloped + yki by phosphorylation.
  cno group binds A1 group.
  kibra activates the complex of wts + mats.
  Mer activates the complex of sav + hpo.
  The complex of sav + hpo activates wts by phosphorylation.
  Tao activates lic by phosphorylation.
  lic activates P38mapk by phosphorylation.
  P38mapk activates Tao.
  Egfr indirectly activates Ras64B/114251964 [MRAS].
  Dsor1 activates rl by phosphorylation.
  The complex of Abi + HSPC300 + Hem + Sra-1 activates Arpc5 group.
  A1 group indirectly activates rdl1/114241825 [GABRA].
  Sur-8/ltl/114241382 [SHOC2] activates Ras64B/114251964 [MRAS].
  Cad99C binds Btr175.
  Btr175 binds Sans/LOC114248500.
  Sans/LOC114248500 binds Myo31DF group (Myo31DF, Myo61F, ck, 114246706 [MYO1], LOC114245872).
  Btr175 binds Cad99C.
  Cad99C binds the complex of Tmhs + LOC114242419 + Tmc + Cib2.
  wg group activates the complex of arr + fz2/fz/fz4.
  The complex of arr + fz2/fz/fz4 indirectly activates arm.
  arm activates the complex of pan + nej.
  ds binds ft.
  ft binds 114242089 [AMOTL], sdt and Gug.
  LOC114240479 binds the complex of LOC114240479 + Vang.
  Vang activates esn.
  114243789 [WNT5]/114241682 [WNT11] activates the complex of LOC114240479 + fz2/fz/fz4.
  The complex of LOC114240479 + fz2/fz/fz4 activates the complex of dsh + dgo.
  The complex of dsh + dgo activates DAAM.
  The complex of dsh + dgo indirectly activates Mtl/RhoL/114240716 [RAC1].
  DAAM dissociates from Rho1.
  Rho1 indirectly activates bsk.
  Mtl/RhoL/114240716 [RAC1] indirectly activates bsk.

Genes:
  114243804: wingless-type MMTV integration site family, member 4 [K00408]
  114243789: wingless-type MMTV integration site family, member 5 [K00444]
  Wnt6 (114248774): wingless-type MMTV integration site family, member 6 [K00445]
  Wnt2 (114240915): wingless-type MMTV integration site family, member 7 [K00572]
  Wnt4 (114249249): wingless-type MMTV integration site family, member 9 [K01064]
  Wnt10 (114247154): wingless-type MMTV integration site family, member 10 [K01357]
  114241682: wingless-type MMTV integration site family, member 11 [K01384]
  LOC114240012 (114240012): adenomatosis polyposis coli protein [K02085]
  arm (114243205): catenin beta 1 [K02105]
  Axn (114245438): axin 1 [K02157]
  dsh (114248483): segment polarity protein dishevelled [K02353]
  fz4 (114251720): frizzled 4 [K02354]
  fz2 (114243306): frizzled 5/8 [K02375]
  fz (114250968): frizzled 1/7 [K02432]
  Rel (114239802): uncharacterized protein LOC114239802 [K02580]
  arr (114239761): low-density lipoprotein receptor-related protein 6 [K03068]
  sgg (114248216): glycogen synthase kinase-3 beta isoform X1 [K03083; EC 2.7.11.26]
  wg (114248784): wingless-type MMTV integration site family, member 1 [K03209]
  Egfr (114245679): epidermal growth factor receptor isoform X1 [K04361; EC 2.7.10.1]
  Cad96Ca (114253316): tyrosine kinase receptor Cad96Ca isoform X1 [K04362; EC 2.7.10.1]
  Dsor1 (114252971): dual specificity mitogen-activated protein kinase kinase dSOR1 isoform X1 [K04368; EC 2.7.12.2]
  rl (114248880): mitogen-activated protein kinase 1 [K04371; EC 2.7.11.24]
  Mtl (114239946): ras-related C3 botulinum toxin substrate 1 [K04392]
  114240716: ras-related protein Rac1 [K04392]
  RhoL (114252727): ras-like GTP-binding protein RhoL [K04392]
  Cdc42 (114252509): cdc42 homolog [K04393]
  hpo (114241218): serine/threonine kinase 3 [K04412]
  Tao (114246789): serine/threonine-protein kinase Tao isoform X1 [K04429; EC 2.7.11.1]
  lic (114253196): dual specificity mitogen-activated protein kinase kinase 6 [K04432; EC 2.7.12.2]
  bsk (114250596): stress-activated protein kinase JNK isoform X1 [K04440; EC 2.7.11.24]
  P38mapk (114246249): mitogen-activated protein kinase p38b-like isoform X1 [K04441; EC 2.7.11.24]
  pan (114239539): protein pangolin, isoforms A/H/I/S isoform X1 [K04491]
  nej (114241737): CREB-binding protein [K04498; EC 2.3.1.48]
  Psn (114245828): presenilin-1 isoform X1 [K04505; EC 3.4.23.-]
  Vang (114241009): vang-like [K04510]
  esn (114249052): prickle [K04511]
  DAAM (114244323): disheveled-associated activator of morphogenesis 1 isoform X1 [K04512]
  Rho1 (114239514): ras-like GTP-binding protein Rho1 isoform X1 [K04513]
  rock1 (114246013): rho-associated protein kinase 2 isoform X1 [K04514; EC 2.7.11.39]
  LOC114240479 (114240479): protocadherin-like wing polarity protein stan [K04600]
  cact (114247299): NF-kappa-B inhibitor cactus-like [K04734]
  dnt (114244867): tyrosine-protein kinase Dnt [K05128; EC 2.7.10.1]
  Drl-2 (114244897): tyrosine-protein kinase Dnt isoform X1 [K05128; EC 2.7.10.1]
  114241825: gamma-aminobutyric acid receptor subunit alpha [K05175]
  rdl1 (114244496): gamma-aminobutyric acid receptor subunit beta-like isoform X1 [K05181]
  Gug (114242994): arginine-glutamic acid dipeptide repeats protein-like [K05628]
  alpha-Cat (114242807): catenin alpha [K05691]
  114242930: actin, muscle-type A2 isoform X1 [K05692]
  A1 (114250349): actin, muscle [K05692]
  114253301: actin-5C [K05692]
  114253302: actin-5C [K05692]
  Actn (114240872): alpha-actinin, sarcomeric isoform X1 [K05699]
  Vinc (114240382): vinculin [K05700]
  pyd (114239378): tight junction protein 1 [K05701]
  cno (114240411): afadin [K05702]
  Fak (114245095): focal adhesion kinase 1 isoform X1 [K05725; EC 2.7.10.2]
  Vav (114242552): guanine nucleotide exchange factor VAV [K05730]
  RhoGAPp190 (114239566): rho GTPase-activating protein 190 isoform X1 [K05732]
  ena (114241088): enabled [K05746]
  Sra-1 (114241753): cytoplasmic FMR1-interacting protein [K05749]
  Hem (114239729): NCK-associated protein 1 [K05750]
  Abi (114239844): abl interactor 2 [K05751]
  HSPC300 (114244648): chromosome 3 open reading frame 10 [K05752]
  Arpc5 (114250964): actin-related protein 2/3 complex subunit 5-B [K05754]
  Arpc4 (114250372): actin-related protein 2/3 complex subunit 4 [K05755]
  Arpc3A (114247716): actin-related protein 2/3 complex subunit 3 [K05756]
  Arpc1 (114246385): actin-related protein 2/3 complex subunit 1A-A [K05757]
  Arpc2 (114242340): actin-related protein 2/3 complex subunit 2 [K05758]
  sdt (114248214): MAGUK p55 subfamily member 5 [K06091]
  114242089: angiomotin like [K06104]
  pen-2 (114246560): presenilin enhancer 2 [K06170]
  Nct (114249355): nicastrin [K06171]
  aph-1 (114243596): gamma-secretase subunit APH-1 [K06172]
  114240522: serine/threonine-protein phosphatase alpha-2 isoform isoform X1 [K06269; EC 3.1.3.16]
  114251707: serine/threonine-protein phosphatase PP1-beta catalytic subunit [K06269; EC 3.1.3.16]
  14-3-3epsilon (114245285): 14-3-3 protein epsilon [K06630]
  mats (114246704): MOB kinase activator 1 [K06685]
  kuz (114239703): disintegrin and metalloproteinase domain-containing protein 10 [K06704; EC 3.4.24.81]
  114242067: uncharacterized protein LOC114242067 [K06704; EC 3.4.24.81]
  114245089: disintegrin and metalloproteinase domain-containing protein 10-like [K06704; EC 3.4.24.81]
  Btr175 (114239998): cadherin 23 [K06813]
  IKKbeta (114244430): inhibitor of nuclear factor kappa-B kinase subunit beta [K07209; EC 2.7.11.10]
  Ras64B (149502726): Ras-related protein R-Ras2 [K07830]
  114251964: Ras-related protein M-Ras [K07831]
  wts (114252941): serine/threonine-protein kinase Warts [K08791; EC 2.7.11.1]
  CKIalpha (114253143): casein kinase I-like isoform X1 [K08957; EC 2.7.11.1]
  scalloped (114252479): transcriptional enhancer factor TEF-1 isoform X1 [K09448]
  Myo31DF (114244991): myosin-IA [K10356]
  114246706: unconventional myosin-Ia [K10356]
  Myo61F (114247241): myosin-IB [K10356]
  LOC114245872 (114245872): myosin-VIIa-like [K10359]
  ck (114246015): myosin-VIIa [K10359]
  14-3-3zeta (114246597): 14-3-3 protein zeta isoform X1 [K16197]
  Cad99C (114246520): protocadherin-15 [K16500]
  ds (114243429): protocadherin-16/23 [K16507]
  ft (114247975): protocadherin Fat 4 [K16669]
  jub (114250132): LIM domain-containing protein jub [K16682]
  Mer (149501214): merlin [K16684]
  kibra (114241767): protein KIBRA [K16685]
  sav (114240332): scaffold protein salvador [K16686]
  yki (114250942): transcriptional coactivator YAP1 [K16687]
  Arp2 (114241113): actin-related protein 2 isoform X1 [K17260]
  Arp3 (114243695): actin-related protein 3 [K18584]
  Sur-8 (114239949): leucine-rich repeat protein soc-2 homolog [K19613]
  114241382: leucine-rich repeat protein soc-2 homolog [K19613]
  ltl (114245177): toll-like receptor 7 [K19613]
  dgo (114251880): ankyrin repeat domain-containing protein 6 [K21435]
  LOC114248500 (114248500): harmonin [K21877]
  Sans (114253369): Usher syndrome type-1G protein [K21878]
  Tmc (114245508): uncharacterized protein LOC114245508 [K21988]
  p120ctn (114239643): catenin delta-2 [K23491]
  Cib2 (114244072): calcium and integrin-binding protein 2 [K23837]
  Tmhs (114249831): LHFPL tetraspan subfamily member protein [K23893]
  LOC114242419 (114242419): transmembrane inner ear expressed protein [K23907]

Name of this pathway: Cadherin signaling - Bombyx mandarina (wild silkworm)
KEGG pathway bman04519
